LPS core biosynthesis in Legionella massiliensis

Class: Bacterial outer membrane biogenesis. Proteins placed by automatic annotation (unreviewed entries).

Member: lipid IVA 3-deoxy-D-manno-octulosonic acid transferase (EC 2.4.99.12). Genes: waaA (BN59_01224, A0A078KRC1)
  lipid IVA (E. coli) + CMP-3-deoxy-beta-D-manno-octulosonate = alpha-Kdo-(2->6)-lipid IVA (E. coli) + CMP + H(+) [RHEA:28066]
